Succinyl-CoA degradation in Drosophila navojoa

Class: Ketone metabolism. Proteins placed by automatic annotation (unreviewed entries).

Sub-pathway: acetoacetyl-CoA from succinyl-CoA
Step 1 of 1: 3-oxoacid CoA-transferase (EC 2.8.3.5). Genes: AWZ03_009427 (A0A484B7W4)
  a 3-oxo acid + succinyl-CoA = a 3-oxoacyl-CoA + succinate [RHEA:24564]
